Organism: Larkinella punicea. Proteins placed by automatic annotation (unreviewed entries).

Sub-pathway: 1-deoxy-D-xylulose 5-phosphate from D-glyceraldehyde 3-phosphate and pyruvate
Step 1 of 1: 1-deoxy-D-xylulose-5-phosphate synthase (EC 2.2.1.7). Genes: dxs (DUE52_18690, A0A368JPI9)
  D-glyceraldehyde 3-phosphate + pyruvate + H(+) = 1-deoxy-D-xylulose 5-phosphate + CO2 [RHEA:12605]

Pathway: 1-deoxy-D-xylulose 5-phosphate biosynthesis (metabolic intermediate biosynthesis) in Larkinella punicea.
